Other Amino Acid Metabolism in Saccharothrix espanaensis DSM 44229 type strain DSM 44229
Subsystem of EMBL GEMs Saccharothrix espanaensis DSM 44229 type strain DSM 44229, a genome-scale metabolic model of Saccharothrix espanaensis DSM 44229 type strain DSM 44229. It holds 4 reactions and 5 genes.
The model file names no subsystems; reactions are grouped by the subsystem or pathway that their identifiers have in BiGG, VMH, KEGG or MetaCyc, so a group may be only a fragment of its pathway.

1. Amidase, EC 3.5.1.4
   H2O + Acetamide -> Acetate + Ammonium  (cytosol)
   Genes: WP_015101376.1 or WP_015101667.1

2. Choline dehydrogenase, EC 1.1.1.1
   Choline + NAD+ -> Betaine aldehyde + H+ + NADH  (cytosol)
   Genes: WP_015103305.1

3. D amino acid oxidase, EC 1.4.3.3
   D-Alanine + H2O + O2 -> Hydrogen peroxide + Ammonium + Pyruvate  (cytosol)
   Genes: WP_015101768.1

4. G glutamyltransferase, EC 2.3.2.2
   L-Alanine + Reduced glutathione -> Cys-Gly + 5 L Glutamyl L alanine  (cytosol)
   Genes: WP_015102596.1